Organism: Vibrio genomosp. F10. Proteins placed by automatic annotation (unreviewed entries).

Sub-pathway: D-glycero-alpha-D-manno-heptose 7-phosphate and D-glycero-beta-D-manno-heptose 7-phosphate from sedoheptulose 7-phosphate
Step 1 of 1: D-sedoheptulose-7-phosphate isomerase (EC 5.3.1.28). Genes: gmhA (A6E14_00270, A0A1B9QYS1), gmhA (A6E14_00170, A0A1B9R108)
  2 D-sedoheptulose 7-phosphate = D-glycero-alpha-D-manno-heptose 7-phosphate + D-glycero-beta-D-manno-heptose 7-phosphate [RHEA:27489]

Pathway: D-glycero-D-manno-heptose 7-phosphate biosynthesis (carbohydrate biosynthesis) in Vibrio genomosp. F10.
